Organism: Sordaria macrospora k-hell. Proteins placed by automatic annotation (unreviewed entries).

Sub-pathway: lanosterol from farnesyl diphosphate
Step 1 of 3: squalene synthase (EC 2.5.1.21). Genes: SMAC_07413 (F7VM49)
  2 (2E,6E)-farnesyl diphosphate + NADH + H(+) = squalene + 2 diphosphate + NAD(+) [RHEA:32299]
  2 (2E,6E)-farnesyl diphosphate + NADPH + H(+) = squalene + 2 diphosphate + NADP(+) [RHEA:32295]
Step 2 of 3: squalene monooxygenase (EC 1.14.14.17). Genes: SMAC_00934 (F7VNI0)
  squalene + reduced [NADPH--hemoprotein reductase] + O2 = (S)-2,3-epoxysqualene + oxidized [NADPH--hemoprotein reductase] + H2O + H(+) [RHEA:25282]

Pathway: lanosterol biosynthesis (terpene metabolism) in Sordaria macrospora k-hell.
